Organism: Rhizoctonia solani AG-1 IA. Proteins placed by automatic annotation (unreviewed entries).

Other members. Genes: AG1IA_04136 (L8WUM9)

Pathway: 7,8-dihydroneopterin triphosphate biosynthesis (cofactor biosynthesis) in Rhizoctonia solani AG-1 IA.
